Gut microbiome atlas model msp_0972: Methane metabolism
Organism: unclassified Prevotellaceae (metagenomic species pangenome msp_0972)
6 reactions.
The model file names no subsystems; reactions are grouped by the subsystem or pathway that their identifiers have in BiGG, VMH, KEGG or MetaCyc, so a group may be only a fragment of its pathway.

1. rxn03644, EC 5.-.-.-
   D-arabino-6-Phospho-hex-3-ulose ⇌ D-fructose-6-phosphate  (cytosol)

2. ATP:D-fructose-6-phosphate 1-phosphotransferase, EC 2.7.1.11
   ATP + D-fructose-6-phosphate → ADP + D-fructose-1,6-bisphosphate  (cytosol)

3. D-Fructose-1,6-bisphosphate 1-phosphohydrolase, EC 3.1.3.11
   H2O + D-fructose-1,6-bisphosphate → Phosphate + H+ + D-fructose-6-phosphate  (cytosol)

4. D-Fructose-1,6-bisphosphate D-glyceraldehyde-3-phosphate-lyase, EC 4.1.2.13
   D-fructose-1,6-bisphosphate ⇌ Glycerone-phosphate + Glyceraldehyde3-phosphate  (cytosol)

5. rxn07849, EC 1.2.99.5
   H2O + Formylmethanofuran ⇌ Formate + Methanofuran  (cytosol)

6. Formate:NADP+ oxidoreductase, EC 1.2.1.43
   NADP + Formate → NADPH + CO2  (cytosol)